Pathway: Proteasome - Tessaracoccus palaemonis
KEGG pathway tej03050
Organism: Tessaracoccus palaemonis (Prokaryotes > Bacteria > Actinomycetota > Tessaracoccus)
Genes are placed on KEGG's reference pathway by orthology. The organism may not use every step.
Only part of this genome's gene assignments is listed here.
Class: Genetic Information Processing > Folding, sorting and degradation

[Genes]
prcA (KDB89_07020): proteasome subunit alpha [K03432; EC 3.4.25.1]
prcB (KDB89_07015): proteasome subunit beta [K03433; EC 3.4.25.1]
